Protein biosynthesis > translation elongation > eEF2 mRNA-translocation factor activity > regulatory eEF2 diphthamide-modification > diphthamide biosynthesis co-chaperone (DPH4)
Anthoceros agrestis, MapMan bin assignment (PLAZA 5.0)

Identifier: 17.5.2.2.4
Parent bin: Protein biosynthesis > translation elongation > eEF2 mRNA-translocation factor activity > regulatory eEF2 diphthamide-modification

Genes assigned to this bin (1):
- AagrBONN_evm.TU.Sc2ySwM_344.4853
